# Vesicle trafficking > exocytic trafficking > exocytosis regulation > Exocyst-associated SCD complex > component SCD1

Organism: Quercus lobata
Source: MapMan bin assignment (PLAZA 5.0)

Genes assigned to this bin (3):
- QL04p048687
- QL10p023927
- QL10p023951

Identifier: 22.5.2.1.1
Parent bin: Vesicle trafficking > exocytic trafficking > exocytosis regulation > Exocyst-associated SCD complex
